Organism: Saccharum spontaneum
Source: WildsugarcaneCyc enzyme list, placed on PMN pathways by enzyme name (computationally predicted pathway/genome database)

Reaction steps:
1. an octanoyl-[acp] + a [lipoyl-carrier protein]-L-lysine => a [lipoyl-carrier protein] N6-octanoyl-L-lysine + a soluble [acyl-carrier protein] + H+ (EC 2.3.1.181)
   enzyme: octanoyl transferase, encoded by SSPON.01G0038230-2D, SSPON.01G0038230-1B, SSPON.02G0030380-1A, SSPON.02G0030380-2C, SSPON.02G0030380-3D
2. 2 S-adenosyl-L-methionine + a [lipoyl-carrier protein] N6-octanoyl-L-lysine + an [Fe-S] cluster scaffold protein carrying a [4Fe-4S]+2 cluster + 6 H+ + 2 reduced ferredoxin [iron-sulfur] cluster => a [lipoyl-carrier protein]-N6-[(R)-dihydrolipoyl]-L-lysine + 2 5'-deoxyadenosine + 2 L-methionine + an [Fe-S] cluster scaffold protein + 2 S2- + 4 Fe2+ + 2 oxidized ferredoxin [iron-sulfur] cluster (EC 2.8.1.8)
   enzyme: lipoyl synthase, encoded by SSPON.03G0005530-1A, SSPON.03G0005530-1P, SSPON.05G0010140-1A, SSPON.05G0010140-2B, SSPON.05G0010140-3C, SSPON.03G0005530-2C, SSPON.03G0005530-2P, SSPON.07G0031370-1C, SSPON.05G0010140-4D, SSPON.03G0005530-3D

Genes (15): SSPON.01G0038230-2D, SSPON.01G0038230-1B, SSPON.02G0030380-1A, SSPON.02G0030380-2C, SSPON.02G0030380-3D, SSPON.03G0005530-1A, SSPON.03G0005530-1P, SSPON.05G0010140-1A, SSPON.05G0010140-2B, SSPON.05G0010140-3C, SSPON.03G0005530-2C, SSPON.03G0005530-2P, SSPON.07G0031370-1C, SSPON.05G0010140-4D, SSPON.03G0005530-3D

The pathway described above is: lipoate biosynthesis and incorporation I

Identifier: PWY0-501
Pathway class: Lipoate Biosynthesis and Salvage
Linked pathways: an octanoyl-[acp] -> palmitate biosynthesis II (bacteria and plants); an octanoyl-[acp] -> palmitate biosynthesis II (bacteria and plants)
Evidence in the reference record: experimental

Summary (from the reference record of this pathway):
In Arabidopsis, elements of the pathway for lipoate biosynthesis appear to be present in both chloroplasts and mitochondria [PMID 12062419]. Lipoate synthase is found in both of these organelles [PMID 9808738, 12062419]. There is also evidence that octanoyl-ACP is produced in spinach [PMID 1988450] and pea [PMID 10671542].
